Chondroitin sulfate biosynthesis in Protopolystoma xenopodis

Class: Glycan metabolism. Proteins placed by automatic annotation (unreviewed entries).

Member: protein xylosyltransferase (EC 2.4.2.26). Genes: PXEA_LOCUS30746 (A0A3S5B901)
  L-seryl-[protein] + UDP-alpha-D-xylose = 3-O-(beta-D-xylosyl)-L-seryl-[protein] + UDP + H(+) [RHEA:50192]
